EMBL GEMs Mycobacterium malmesburyense WCM 7299, a genome-scale metabolic model of Mycobacterium malmesburyense WCM 7299: subsystems with one or two reactions
The model file names no subsystems; reactions are grouped by the subsystem or pathway that their identifiers have in BiGG, VMH, KEGG or MetaCyc, so a group may be only a fragment of its pathway.

Glycolysis
- ATP + 2 H+ + 2-Dehydro-D-gluconate → ADP + 6-Phospho-2-dehydro-D-gluconate in the cytosol. Dehydrogluconokinase (EC 2.7.1.13), encoded by WP_090344567.1.
- NADPH + 6-Phospho-2-dehydro-D-gluconate ⇌ 6-Phospho-D-gluconate + 2 H+ + NADP+ in the cytosol. Phosphogluconate 2 dehydrogenase (EC 1.1.1.43), encoded by WP_090340638.1.

Aromatic Acid Breakdown
- H+ [periplasm] + 3 Hydroxyphenylacetic acid [periplasm] → H+ [cytosol] + 3 Hydroxyphenylacetic acid [cytosol]. HPA permease, encoded by WP_090343175.1 or WP_090343291.1.
- H+ + NADH + O2 + 3 Hydroxyphenylacetic acid → H2O + NAD+ + 3-4-Dihydroxyphenylacetate in the cytosol. HPA monooxygenase (EC 1.14.14.9), no gene assigned.

Benzoate degradation
- CoA + 3-Oxoadipyl-CoA → Acetyl-CoA + Succinyl-CoA in the cytosol. 3-oxoadipyl-CoA thiolase (EC 2.3.1.174), encoded by WP_090340341.1 or WP_090340869.1 or WP_090344677.1.

Urea cycle and metabolism of amino groups
- 4-Aminobutanal + H2O + NADP+ → 4-Aminobutanoate + 2 H+ + NADPH in the cytosol. 4-Aminobutyraldehyde:NAD+ oxidoreductase (EC 1.2.1.3), encoded by WP_090345565.1.

Aminosugars metabolism
- N-Acetyl-D-glucosamine 6-phosphate ⇌ N-Acetyl-D-glucosamine 1-phosphate in the cytosol. Phosphoacetylglucosamine mutase (EC 5.4.2.3), encoded by WP_090345835.1.

Carbohydrate Metabolism
- (S)-2-Acetolactate + H+ → CO2 + R Acetoin in the cytosol. Acetolactate decarboxylase (EC 4.1.1.5), no gene assigned.

Nucleotides and nucleic acids
- ATP + Deoxycytidine → ADP + DCMP + H+ in the cytosol. Deoxycytidine kinase (EC 2.7.1.145, 2.7.1.213, 2.7.1.74), no gene assigned.
- 2 H2O + O2 + Urate → Allantoin + CO2 + Hydrogen peroxide in the cytosol. Uricase (EC 1.7.3.3), no gene assigned.

Purine synthesis
- Adenosine + GTP → AMP + GDP + H+ in the cytosol. Adenosine kinase, encoded by WP_090344295.1.
- Adenosine + DGTP → AMP + DGDP + H+ in the cytosol. Adenosine kinase, encoded by WP_090344295.1.

Transport of unknown mechanism
- Acetamide [extracellular space] ⇌ Acetamide [cytosol]. Acetamide transport, extracellular, no gene assigned.

Thiamine metabolism
- 5-amino-1-(5-phospho-D-ribosyl)imidazole + 2 H+ → 4-Amino-5-hydroxymethyl-2-methylpyrimidine + Glycolaldehyde + Phosphate in the cytosol. 4 amino 5 hydroxymethyl 2 methylpyrimidine synthetase, encoded by WP_090340711.1.

IMP Biosynthesis
- 5-amino-1-(5-phospho-D-ribosyl)imidazole + CO2 ⇌ 5-amino-1-(5-phospho-D-ribosyl)imidazole-4-carboxylate + H+ in the cytosol. Phosphoribosylaminoimidazole carboxylase (EC 4.1.1.21), encoded by (WP_090342118.1 and WP_090342148.1) or (WP_090342146.1 and WP_090342148.1).

Murein Recycling
- D-Alanyl-D-alanine + H2O → 2 D-Alanine in the cytosol. D-alanine-D-alanine dipeptidase (EC 3.4.13.22), encoded by WP_090339221.1 or WP_090345938.1.

Ubiquinone Biosynthesis
- 2-Demethylmenaquinone 8 + S-Adenosyl-L-methionine + H+ → S-Adenosyl-L-homocysteine + Menaquinol 8 in the cytosol. S-adenosylmethione:2-demthylmenaquinone methyltransferase (menaquinone 8), encoded by WP_090344995.1.

Starch metabolism
- 199 H2O + Amylose (n=300 repeat units, alpha-1,4-glc) → 100 D-Glucose + 100 Maltose in the extracellular space. Amylose hydrolysis by alpha-1,4-amylase, encoded by WP_090340262.1.

Glycine, serine and threonine metabolism
- Betaine aldehyde + H2O + NAD+ → Glycine betaine + 2 H+ + NADH in the cytosol. Betaine-aldehyde dehydrogenase (EC 1.2.1.8), encoded by WP_090342232.1.
- Glycine + H+ + Lipoylprotein → CO2 + S Aminomethyldihydrolipoylprotein in the cytosol. Glycine-cleavage complex (EC 1.4.4.2), encoded by WP_090342451.1.

Starch and sucrose metabolism
- H2O + Cellobiose → 2 D-Glucose in the cytosol. Beta-glucosidase (EC 3.2.1.74), encoded by WP_090344490.1.
- H2O + Maltose → 2 D-Glucose in the cytosol. Alpha glucosidase (EC 3.2.1.20), encoded by WP_090339834.1.

Cellulose Metabolism
- 2 H2O + Cellulose (n=6 repeating units) → 3 Cellobiose in the cytosol. Celluase, no gene assigned.

Transport, ABC system
- ATP [cytosol] + H2O [cytosol] + Choline sulfate [periplasm] → ADP [cytosol] + H+ [cytosol] + Phosphate [cytosol] + Choline sulfate [cytosol]. Choline sulfate ABC transporter, encoded by WP_090340030.1 and WP_090340031.1 and WP_090340034.1.

Alternate Carbon and Nitrogen source, Amines and Polyamines Metabolism
- H2O + Choline sulfate → Choline + H+ + Sulfate in the cytosol. CHOLINE-SULFATASE-RXN (EC 3.1.6.6), encoded by WP_090340005.1.

Secondary transporters
- 2-Dehydro-3-deoxy-D-gluconate [extracellular space] + H+ [extracellular space] ⇌ 2-Dehydro-3-deoxy-D-gluconate [cytosol] + H+ [cytosol]. 2-dehydro-3-deoxy-D-gluconate transport via proton symport, reversible, no gene assigned.
- H+ [extracellular space] + D-Sorbitol [extracellular space] → H+ [cytosol] + D-Sorbitol [cytosol]. D sorbitol transport in via proton symport, no gene assigned.

Folate biosynthesis
- Dihydroneopterin → Glycolaldehyde + 2 Amino 4 hydroxy 6 hydroxymethyl 7 8 dihydropteridine in the cytosol. Dihydroneopterin aldolase, no gene assigned.

UTP/CTP de novo Synthesis
- (S)-Dihydroorotate + Menaquinone 6 ⇌ Orotate + Menaquinol 6 in the cytosol. DHORD3 (EC 1.3.3.1), encoded by WP_090344978.1.

Riboflavin metabolism
- GTP + 3 H2O → Formate + 2 H+ + Diphosphate + 2 5 Diamino 6 hydroxy 4 5 phosphoribosylamino pyrimidine in the cytosol. GTP cyclohydrolase II, encoded by WP_090339945.1 or WP_090345664.1.
- H+ + H2O + 2 5 Diamino 6 hydroxy 4 5 phosphoribosylamino pyrimidine → 5-Amino-6-(5'-phosphoribosylamino)uracil + Ammonium in the cytosol. Diaminohydroxyphosphoribosylaminopyrimidine deaminase, encoded by WP_090345638.1.

Wood Ljungadhl Pathway
- CO2 + H+ + Ferredoxin (reduced form 4:2) → Formate + Ferredoxin (oxidized form 4:2) in the cytosol. Formate Dehydrogenase(Ferredoxin dependent), encoded by WP_090338722.1.

Photosynthesis
- H+ + NADP+ + 2 Reduced ferredoxin ⇌ NADPH + 2 Oxidized ferredoxin in the cytosol. Ferredoxin---NADP+ reductase (EC 1.18.1.2), no gene assigned.
- H+ + NADPH + 0.5 O2 → H2O + NADP+ in the cytosol. Mehler reaction (EC 1.6.3.2), encoded by WP_090339947.1.

Respiratory chain
- NADP+ + Reduced ferredoxin ⇌ H+ + NADPH + Oxidized ferredoxin in the cytosol. FRDO (EC 1.18.1.2), encoded by WP_090339867.1 and WP_090339900.1.

One carbon pool by folate
- 5,6,7,8-Tetrahydrofolate + S Aminomethyldihydrolipoylprotein → 5,10-Methylenetetrahydrofolate + Ammonium + Dihydrolipolprotein in the cytosol. Glycine cleavage complex (EC 2.1.2.10), encoded by WP_090344309.1.

Galactose metabolism
- H2O + Tryptophanyl-beta-D-glucuronide → D-Glucuronate + H+ + L-Tryptophan in the cytosol. Beta-glucuronidase (tryptophanyl), no gene assigned.
- L-Tryptophan + UDP-D-glucuronate ⇌ UDP + Tryptophanyl-beta-D-glucuronide in the cytosol. Glucuronosyltransferase (tryptophanyl), no gene assigned.

Glucan Metabolism
- 3 H2O + Beta-1,3/1,4-glucan (Barley, n=4, Glc beta1->3,4 Glc) → 4 D-Glucose in the cytosol. Glucan hydrolysis by beta-1,4- and beta-1,3 glucosidase, encoded by WP_090344490.1.
- 5 H2O + Beta-1,3/1,4-glucan (Barley, n=6, Glc beta1->3,4 Glc) → 6 D-Glucose in the cytosol. Glucan hydrolysis by beta-1,4- and beta-1,3 glucosidase, encoded by WP_090344490.1.

Glyoxylate Metabolism
- ATP + (R)-Glycerate → 3-Phospho-D-glycerate + ADP + H+ in the cytosol. Glycerate kinase (EC 2.7.1.31), encoded by WP_090338841.1.

Glycogen Metabolism
- 1124 H2O + Glycogen (n=1500 repeat units) (glc alpha 1,4/6 glc) → 750 D-Glucose + 375 Maltose in the extracellular space. Glycogen hydrolysis by samylases, encoded by WP_090340262.1.

Calvin cycle/Pentose phosphate pathway
- (R)-S-Lactoylglutathione ⇌ Reduced glutathione + Methylglyoxal in the cytosol. Glyoxalase I; Ni-dependent (EC 4.4.1.5), encoded by WP_090340546.1.

Glutathione metabolism
- 2 Reduced glutathione + Hydrogen peroxide → Oxidized glutathione + 2 H2O in the cytosol. Glutathione peridoxase (EC 1.11.1.9), encoded by WP_090339291.1.
- Reduced glutathione + H2O → Cys-Gly + L-Glutamate in the cytosol. Glutathione hydralase (periplasmic) (EC 3.4.19, 3.4.19.13), no gene assigned.

Terpenoid backbone biosynthesis
- Hydroxymethylglutaryl CoA → Acetoacetate + Acetyl-CoA in the cytosol. Hydroxymethylglutaryl-CoA lyase (EC 4.1.3.4), encoded by WP_090345364.1.

Central Metabolism
- Butanoyl-CoA ⇌ Isobutyryl-CoA in the cytosol. Isobutyryl-CoA mutase (EC 5.4.99.13), encoded by WP_090340329.1 and WP_090340330.1.
- Acetoacetate + Succinyl-CoA → Acetoacetyl-CoA + Succinate in the cytosol. 3-oxoacid CoA-transferase (Succinyl-CoA: acetoacetate) (EC 2.8.3.5), encoded by WP_090344428.1.

Channel-type facilitator
- Potassium [cytosol] + H+ [extracellular space] → H+ [cytosol] + Potassium [extracellular space]. Potassium transport out via proton antiport, encoded by WP_090340693.1 or WP_090340694.1 or WP_090340699.1 or WP_090340793.1.
- Nitrite [cytosol] → Nitrite [extracellular space]. Nitrite transport, extracellular, encoded by WP_090339021.1.

Laminarine Metabolism
- H2O + Laminaribiose → 2 D-Glucose in the cytosol. Laminaribiase, encoded by WP_090344490.1.

Fructose and mannose metabolism
- GTP + H+ + D-Mannose 1-phosphate → GDP-D-mannose + Diphosphate in the cytosol. Mannose 1 phosphate guanylyltransferase (EC 2.7.7.13), encoded by WP_090342128.1.
- NAD+ + D-Sorbitol → D-Fructose + H+ + NADH in the cytosol. D sorbitol dehydrogenase  D fructose producing (EC 1.1.1.15), encoded by WP_090344569.1.

Inositol phosphate metabolism
- D-Glucose 6-phosphate → 1D-myo-Inositol 1-phosphate in the cytosol. Myo Inositol 1 phosphate synthase (EC 5.5.1.4), encoded by WP_090346638.1.

1 2 Propanediol Catabolism
- CoA + NAD+ + Propanal ⇌ H+ + NADH + Propanoyl-CoA in the cytosol. Methylmalonate-semialdehyde dehydrogenase (propanol) (EC 1.2.1.87), encoded by WP_090339960.1.

Inositol Metabolism
- CoA + Malonate semialdehyde + NAD+ → Acetyl-CoA + CO2 + NADH in the cytosol. Methylmalonate-semialdehyde dehydrogenase (malonic semialdehyde) (EC 1.2.1.27), encoded by WP_090339960.1.

Sugar Metabolism
- Maltoheptaose → Maltooligosyltrehalose in the cytosol. MOTS, encoded by WP_090341807.1.
- H2O + Maltooligosyltrehalose → Maltopentaose + Trehalose in the cytosol. MOTH, encoded by WP_090341805.1.

NAD Metabolism
- ATP + Deamino-NAD+ + L-Glutamine + H2O → AMP + L-Glutamate + H+ + NAD+ + Diphosphate in the cytosol. Nicotinate-mononucleotide adenylyltransferase (EC 6.3.5.1), encoded by WP_090339893.1.
- Phosphate + N Ribosylnicotinamide C11H15N2O5 ⇌ H+ + Nicotinamide + Alpha-D-Ribose 1-phosphate in the cytosol. Purine nucleoside phosphorylase (EC 2.4.2.1), no gene assigned.

Nicotinate and nicotinamide metabolism
- H+ + Nicotinate + 5-Phospho-alpha-D-ribose 1-diphosphate → Nicotinate D-ribonucleotide + Diphosphate in the cytosol. NAPRTase (EC 2.4.2.11), encoded by WP_090340267.1.

Purine metabolism
- ATP + IDP → ADP + ITP in the cytosol. Nucleoside diphosphate kinase  ATPIDP (EC 2.7.4.6), encoded by WP_090339902.1.

Other
- H+ + Ammonia ⇌ Ammonium in the cytosol. Ammomnium proton dissociation, spontaneous (no gene).

Biomass and maintenance functions
- ATP + H2O → ADP + H+ + Phosphate in the cytosol. Nucleoside-triphosphatase (ATP) (EC 3.6.4.9), encoded by WP_090338636.1 or WP_090344351.1.
- ATP + H2O → ADP + H+ + Phosphate in the cytosol. ATP maintenance requirement (EC 3.6.1.15, 3.6.1.3, 3.6.1.5), spontaneous (no gene).

Nitrite metabolism
- Nitrate + Reduced thioredoxin → H2O + Nitrite + Oxidized thioredoxin in the cytosol. NTRARz, encoded by WP_090346425.1.

Photorespiration/Glyoxylate Degredation
- H+ + Oxalate → CO2 + Formate in the cytosol. Oxalate decarboxylase (EC 4.1.1.2), encoded by WP_090341593.1.

Gluconeogenesis
- H+ + Pyruvate + Lipoamide → CO2 + S-Acetyldihydrolipoamide in the cytosol. Pyruvate dehydrogenase (lipoamide) (EC 1.2.4.1), encoded by WP_090343095.1 or WP_090345582.1 or (WP_090339808.1 and WP_090339809.1).
- CoA + S-Acetyldihydrolipoamide ⇌ Acetyl-CoA + Dihydrolipoamide in the cytosol. Pyruvate dehydrogenase (dihydrolipoamide) reversible (EC 2.3.1.12), encoded by WP_090339811.1.

Respiration
- ATP + Diphosphate → ADP + Inorganic triphosphate in the cytosol. Polyphosphate kinase, encoded by WP_090339443.1 or WP_090343499.1.
- ATP + Phosphate → ADP + Diphosphate in the cytosol. Polyphosphate kinase, encoded by WP_090343499.1.

CoA Biosynthesis
- D-4'-Phosphopantothenate + ATP + L-Cysteine → N-((R)-4-Phosphopantothenoyl)-L-cysteine + AMP + H+ + Diphosphate in the cytosol. 4'-Phosphopantothenate:L-cysteine ligase (EC 6.3.2.5), encoded by WP_090343363.1.

Vitamin B6 metabolism
- O2 + Pyridoxine → Hydrogen peroxide + Pyridoxal in the cytosol. Pyridoxine oxidase (EC 1.4.3.5), encoded by WP_090342733.1 or WP_090345845.1.

Pyridoxine Metabolism
- 2 Hydrogen peroxide + Pyridoxamine → 2 H2O + Ammonium + 0.5 O2 + Pyridoxal in the cytosol. Pyridoxal oxidase (EC 1.4.3.5), encoded by WP_090342733.1.

Nucleotides
- ATP + H+ + Sulfate → Adenosine 5'-phosphosulfate + Diphosphate in the cytosol. Sulfate adenylyltransferase (EC 2.7.7.4), encoded by WP_090341000.1 and WP_090341056.1.

Cofactor Metabolism
- Isochorismate + Succinic semialdehyde → 2-Succinyl-6-hydroxy-2,4-cyclohexadiene-1-carboxylate + Pyruvate in the cytosol. SHCHCS, encoded by WP_090346064.1.
- Fe2+ + Sirohydrochlorin 2 → 2 H+ + Siroheme in the cytosol. SHCHF2, encoded by WP_090343668.1.

Oxidoreduction of electron transfer metabolites
- H+ + NADPH + Succinyl-CoA ⇌ CoA + NADP+ + Succinic semialdehyde in the cytosol. Succinyl-coA reductase (NADPH) (EC 1.2.1.76), encoded by WP_090344407.1.

Lipopolysaccharide biosynthesis
- DTDP-L-rhamnose + NADP+ ⇌ DTDP-4-dehydro-6-deoxy-L-mannose + H+ + NADPH in the cytosol. DTDP-4-dehydrorhamnose reductase (EC 1.1.1.133), encoded by WP_090339636.1.

Cofactor and Prosthetic Group Metabolism
- Hydrogen peroxide + Reduced thioredoxin → 2 H2O + Oxidized thioredoxin in the cytosol. Hydrogen peroxide reductase (thioredoxin) (EC 1.11.1.16), encoded by WP_090339291.1 or (WP_064406104.1 and WP_090343604.1) or (WP_090343604.1 and WP_090346670.1).

Tryptophan metabolism
- 2-Oxoglutarate + L-Tryptophan ⇌ L-Glutamate + Indolepyruvate in the cytosol. Tryptophan transaminase (EC 2.6.1.27), encoded by WP_090341519.1.

UREA CYCLE
- 2 H+ + H2O + Urea → CO2 + 2 Ammonium in the cytosol. Urease (EC 3.5.1.5), encoded by WP_090342475.1 and WP_090342476.1 and WP_090342502.1.

Xylan Metabolism
- 2 H2O + Xylotriose ⇌ 3 D-Xylose in the cytosol. Exo-xylosidase, encoded by WP_090344490.1.
- H2O + Xylobiose ⇌ 2 D-Xylose in the cytosol. Exo-xylosidase, encoded by WP_090344490.1.